One subsystem of EMBL GEMs Agrococcus lahaulensis DSM 17612, a genome-scale metabolic model of Agrococcus lahaulensis DSM 17612: 19 reactions and 15 genes.
The model file names no subsystems; reactions are grouped by the subsystem or pathway that their identifiers have in BiGG, VMH, KEGG or MetaCyc, so a group may be only a fragment of its pathway.

1. 3-hydroxyisobutyryl-CoA hydrolase, EC 3.1.2.4
   H2O + (S)-3-Hydroxyisobutyryl-CoA → CoA + H+ + 3-Hydroxy-2-methylpropanoate  (cytosol)

2. 3-hydroxyisobutyrate dehydrogenase, EC 1.1.1.35
   NAD+ + 3-Hydroxy-2-methylpropanoate → H+ + NADH + (S)-Methylmalonate semialdehyde  (cytosol)
   Genes: WP_026372554.1 or WP_026372965.1

3. Acetolactate synthase, EC 2.2.1.6
   H+ + 2 Pyruvate → (S)-2-Acetolactate + CO2  (cytosol)
   Genes: WP_026372866.1 or (WP_021010025.1 and WP_021010026.1)

4. Ketol-acid reductoisomerase (2,3-dihydroxy-3-methylbutanoate), EC 1.1.1.86
   (R)-2,3-Dihydroxy-3-methylbutanoate + NADP+ ⇌ (S)-2-Acetolactate + H+ + NADPH  (cytosol)
   Genes: WP_021010027.1

5. Acyl CoA dehydrogenase  isobutyryl CoA, EC 1.3.99.2
   O2 + 2 Isobutyryl-CoA → 2 H2O + 2 2-Methylprop-2-enoyl-CoA  (cytosol)
   Genes: WP_026373903.1

6. Dihydroxy-acid dehydratase (2,3-dihydroxy-3-methylbutanoate), EC 4.2.1.9
   (R)-2,3-Dihydroxy-3-methylbutanoate → 3-Methyl-2-oxobutanoate + H2O  (cytosol)
   Genes: WP_021010024.1

7. 2-isopropylmalate synthase, EC 2.3.3.13
   3-Methyl-2-oxobutanoate + Acetyl-CoA + H2O → 3-Carboxy-3-hydroxy-4-methylpentanoate + CoA + H+  (cytosol)
   Genes: WP_026373268.1

8. 2-isopropylmalate hydratase, EC 4.2.1.33
   2-Isopropylmaleate + H2O ⇌ 3-Carboxy-3-hydroxy-4-methylpentanoate  (cytosol)
   Genes: WP_021010076.1 and WP_026373504.1

9. Valine dehydrogenase, EC 1.4.1.23, 1.4.1.9
   H2O + NAD+ + L-Valine ⇌ 3-Methyl-2-oxobutanoate + H+ + NADH + Ammonium  (cytosol)
   Genes: WP_035254208.1

10. Valine transaminase, EC 2.6.1.6
   2-Oxoglutarate + L-Valine ⇌ 3-Methyl-2-oxobutanoate + L-Glutamate  (cytosol)
   Genes: WP_021010040.1

11. Isoleucine transaminase, EC 2.6.1.42
   2-Oxoglutarate + L-Isoleucine ⇌ (S)-3-Methyl-2-oxopentanoate + L-Glutamate  (cytosol)
   Genes: WP_021010040.1

12. Leucine transaminase, EC 2.6.1.67
   2-Oxoglutarate + L-Leucine ⇌ 4-Methyl-2-oxopentanoate + L-Glutamate  (cytosol)
   Genes: WP_021010040.1

13. L leucine dehydrogenase, EC 1.4.1.9
   H2O + L-Leucine + NAD+ ⇌ 4-Methyl-2-oxopentanoate + H+ + NADH + Ammonium  (cytosol)
   Genes: WP_035254208.1

14. 3-isopropylmalate dehydrogenase, EC 1.1.1.85
   3-Carboxy-2-hydroxy-4-methylpentanoate + NAD+ → 3-Carboxy-4-methyl-2-oxopentanoate + H+ + NADH  (cytosol)
   Genes: WP_035254222.1

15. 2-Oxo-4-methyl-3-carboxypentanoate decarboxylation, EC 1.1.1.85
   3-Carboxy-4-methyl-2-oxopentanoate + H+ → 4-Methyl-2-oxopentanoate + CO2  (cytosol)
   Genes: none (spontaneous)

16. 3-isopropylmalate dehydratase, EC 4.2.1.33
   3-Carboxy-2-hydroxy-4-methylpentanoate ⇌ 2-Isopropylmaleate + H2O  (cytosol)
   Genes: WP_021010076.1 and WP_026373504.1

17. L-threonine deaminase, EC 4.3.1.19
   L-Threonine → 2-Oxobutanoate + Ammonium  (cytosol)
   Genes: WP_026373552.1

18. 2-aceto-2-hydroxybutanoate synthase, EC 2.2.1.6
   2-Oxobutanoate + H+ + Pyruvate → (S)-2-Aceto-2-hydroxybutanoate + CO2  (cytosol)
   Genes: WP_026372866.1

19. Ketol-acid reductoisomerase (2-Acetolactate), EC 1.1.1.86
   (S)-2-Aceto-2-hydroxybutanoate + H+ + NADPH ⇌ (R)-2,3-Dihydroxy-3-methylpentanoate + NADP+  (cytosol)
   Genes: WP_021010027.1

Genes: WP_026372866.1, WP_021010025.1, WP_021010026.1, WP_026373903.1, WP_021010024.1, WP_026372554.1, WP_026372965.1, WP_021010040.1, WP_035254222.1, WP_021010076.1, WP_026373504.1, WP_026373268.1, WP_021010027.1, WP_035254208.1, WP_026373552.1

Subsystem: Valine, leucine, and isoleucine metabolism